Biotin biosynthesis in Actinopolyspora erythraea YIM 90600

Genome GCF_002263515.1 (Actinomycetota); 7 of 8 orthologous groups present.

- UbiE, Ubiquinone/menaquinone biosynthesis C-methylase UbiE/MenG (COG2226): CDG81_RS00065 (WP_043571102.1, 210 aa), CDG81_RS01690 (WP_043576312.1, 201 aa), CDG81_RS01725 (WP_043576296.1, 223 aa), CDG81_RS06635 (WP_052428526.1, 261 aa), CDG81_RS07275 (WP_198319466.1, 311 aa), CDG81_RS08520 (WP_043571863.1, 332 aa), CDG81_RS08685 (WP_052427989.1, 289 aa), CDG81_RS08870 (WP_223207987.1, 238 aa), CDG81_RS09050 (WP_043571743.1, 565 aa), CDG81_RS09530 (WP_043571637.1, 239 aa), CDG81_RS12650 (WP_043573598.1, 271 aa), CDG81_RS13200 (WP_043575100.1, 237 aa), CDG81_RS13505 (WP_043575019.1, 271 aa), CDG81_RS16920 (WP_052428593.1, 211 aa), CDG81_RS17100 (WP_157734738.1, 273 aa), CDG81_RS20490 (WP_043570235.1, 229 aa)
- CypX, Cytochrome P450 (COG2124; EC 1.14.14.46): CDG81_RS05945 (WP_043577715.1, 399 aa), CDG81_RS07940 (WP_052428008.1, 413 aa), CDG81_RS11485 (WP_043573280.1, 404 aa), CDG81_RS11605 (WP_223208024.1, 376 aa), CDG81_RS12515 (WP_043573564.1, 409 aa), CDG81_RS13145 (WP_043573733.1, 404 aa), CDG81_RS13165 (WP_043573739.1, 362 aa), CDG81_RS13225 (WP_043575090.1, 397 aa), CDG81_RS13305 (WP_052428314.1, 410 aa), CDG81_RS13700 (WP_043574968.1, 401 aa), CDG81_RS17495 (WP_043578066.1, 406 aa), CDG81_RS20665 (WP_043570185.1, 441 aa), CDG81_RS24480 (WP_052428114.1, 463 aa)
- BioF, 7-keto-8-aminopelargonate synthetase (COG0156; EC 2.3.1.47): CDG81_RS04555 (WP_043576803.1, 400 aa), CDG81_RS17865 (WP_052428542.1, 394 aa)
- BioA, Adenosylmethionine-8-amino-7-oxononanoate aminotransferase (COG0161; EC 2.6.1.62): CDG81_RS17860 (WP_223208190.1, 439 aa)
- BioD, Dethiobiotin synthetase (COG0132; EC 6.3.3.3): CDG81_RS17855 (WP_043577945.1, 234 aa)
- BioB, Biotin synthase (COG0502; EC 2.8.1.6): CDG81_RS08185 (WP_043571966.1, 353 aa)
- BirA2, Biotin-protein ligase (COG0340; EC 6.3.4.15): CDG81_RS03845 (WP_043575617.1, 277 aa)
Not found in this genome: BioW (COG1424)
